475938 targets
Arabidopsis lyrata, PlantRegMap

Method: promoter motif matches that lie in conserved elements or pass the FunTFBS conservation filter

Targets with a functional binding site (FunTFBS) (28):
914519, 909874, 936911, 911627, 480670, 908217, 927566, 913844, 339621, 359357, 489170, 316265, 943680, 354376, 491720, 316266, 485507, 479285, 494915, 933779, 484937, 903266, 483285, 314877, 480374,
897056, 317312, 487141

Targets with a motif in a conserved element (172):
311482, 311569, 311738, 312135, 312852, 313173, 314063, 316086, 318289, 318984, 319045, 322266, 325400, 325480, 326131, 326229, 326244, 327309, 327627, 328615, 331135, 332244, 336411, 355584, 470299,
470455, 471012, 471341, 471558, 471595, 471758, 471931, 472064, 472326, 472860, 473508, 474353, 475938, 476156, 476537, 476807, 477082, 478415, 478822, 478917, 480474, 480558, 480812, 480993, 481080,
481150, 481943, 482227, 482239, 482809, 482810, 483950, 484013, 484144, 484454, 485468, 485692, 486325, 486377, 486525, 487375, 487746, 488138, 488437, 488515, 488811, 488817, 489063, 489124, 489168,
489386, 489417, 489494, 489530, 489733, 489935, 490426, 490831, 490906, 492472, 492758, 492759, 492954, 492969, 493687, 494063, 495223, 495420, 495683, 495688, 496108, 496317, 496442, 496959, 497166,
887485, 891006, 895008, 895229, 895488, 898573, 899665, 899703, 900162, 905222, 905653, 909412, 909457, 915037, 918357, 919361, 919381, 919679, 920316, 923516, 927161, 927353, 927953, 928336, 928473,
928594, 929397, 929617, 929618, 930344, 931226, 932055, 934258, 935117, 935391, 935577, 935641, 935757, 935858, 936134, 936169, 936422, 937036, 937398, 938367, 939073, 939208, 939745, 940489, 940676,
940699, 940980, 941040, 941896, 942850, 943462, 943550, 943598, 944429, 944463, 944949, 945090, 945969, 946318, 946319, 946859, 947434, 947584, 950332, 951177, 951516, 951803
